Pyridoxine 5'-phosphate biosynthesis in Thermodesulfobium acidiphilum

Class: Cofactor biosynthesis. Proteins placed by automatic annotation (unreviewed entries).

Sub-pathway: pyridoxine 5'-phosphate from D-erythrose 4-phosphate
Step 5 of 5: pyridoxine 5'-phosphate synthase (EC 2.6.99.2). Genes: pdxJ (TDSAC_1071, A0A2R4W149)
  3-amino-2-oxopropyl phosphate + 1-deoxy-D-xylulose 5-phosphate = pyridoxine 5'-phosphate + phosphate + 2 H2O + H(+) [RHEA:15265]
